Organism: Prosthecochloris aestuarii DSM 271. Proteins placed by automatic annotation (unreviewed entries).

Sub-pathway: NAD(+) from deamido-NAD(+) (ammonia route)
Step 1 of 1: NAD(+) synthase (EC 6.3.1.5). Genes: nadE (Paes_0701, B4S6J3)
  deamido-NAD(+) + NH4(+) + ATP = AMP + diphosphate + NAD(+) + H(+) [RHEA:21188]

Sub-pathway: iminoaspartate from L-aspartate (oxidase route)
Step 1 of 1: L-aspartate oxidase (EC 1.4.3.16). Genes: Paes_0702 (B4S6J4)
  L-aspartate + O2 = iminosuccinate + H2O2 [RHEA:25876]

Sub-pathway: nicotinate D-ribonucleotide from quinolinate
Step 1 of 1: nicotinate-nucleotide diphosphorylase (carboxylating) (EC 2.4.2.19). Genes: Paes_1955 (B4S4S1)
  nicotinate beta-D-ribonucleotide + CO2 + diphosphate = quinolinate + 5-phospho-alpha-D-ribose 1-diphosphate + 2 H(+) [RHEA:12733]

Pathway: NAD(+) biosynthesis (cofactor biosynthesis) in Prosthecochloris aestuarii DSM 271.
